Protein biosynthesis > ribosome biogenesis > rRNA biosynthesis > post-transcriptional rRNA modification > pseudouridylation > H/ACA small nucleolar ribonucleoprotein (snoRNP) rRNA pseudouridylation complex > core component Nop10
Aquilegia oxysepala, MapMan bin assignment (PLAZA 5.0)

Identifier: 17.1.1.2.2.1.3
Parent bin: Protein biosynthesis > ribosome biogenesis > rRNA biosynthesis > post-transcriptional rRNA modification > pseudouridylation > H/ACA small nucleolar ribonucleoprotein (snoRNP) rRNA pseudouridylation complex

Genes assigned to this bin (1):
- Aqoxy3G02728
